Pathway: Phenylalanine, tyrosine and tryptophan biosynthesis - Advenella alkanexedens
KEGG pathway aaln00400
Organism: Advenella alkanexedens (Prokaryotes > Bacteria > Betaproteobacteria > Advenella)
The steps and any description are KEGG's general ones. This genome's genes are matched to them by orthology.
Class: Metabolism > Amino acid metabolism

[Shikimate pathway, phosphoenolpyruvate + erythrose-4P => chorismate (module M00022, complete in this genome)]
Step 1: Phosphoenolpyruvate + D-Erythrose 4-phosphate => 2-Dehydro-3-deoxy-D-arabino-heptonate 7-phosphate. Phosphoenolpyruvate + D-Erythrose 4-phosphate + H2O <=> 2-Dehydro-3-deoxy-D-arabino-heptonate 7-phosphate + Orthophosphate (R01826, EC 2.5.1.54). Catalysed by 3-deoxy-7-phosphoheptulonate synthase: aroG (Q3V95_11065).
Step 2: 2-Dehydro-3-deoxy-D-arabino-heptonate 7-phosphate => 3-Dehydroquinate. 2-Dehydro-3-deoxy-D-arabino-heptonate 7-phosphate <=> 3-Dehydroquinate + Orthophosphate (R03083, EC 4.2.3.4). Catalysed by 3-dehydroquinate synthase: aroB (Q3V95_02290).
Step 3: 3-Dehydroquinate <=> 3-Dehydroshikimate. 3-Dehydroquinate <=> 3-Dehydroshikimate + H2O (R03084, EC 4.2.1.10). Catalysed by 3-dehydroquinate dehydratase II: aroQ (Q3V95_03605).
Step 4: 3-Dehydroshikimate <=> Shikimate. Shikimate + NADP+ <=> 3-Dehydroshikimate + NADPH + H+ (R02413, EC 1.1.1.25). Catalysed by shikimate dehydrogenase: aroE (Q3V95_03580).
Step 5: Shikimate => Shikimate 3-phosphate. ATP + Shikimate <=> ADP + Shikimate 3-phosphate (R02412, EC 2.7.1.71). Catalysed by shikimate kinase: Q3V95_02285.
Step 6: Shikimate 3-phosphate <=> 5-O-(1-Carboxyvinyl)-3-phosphoshikimate. Phosphoenolpyruvate + Shikimate 3-phosphate <=> Orthophosphate + 5-O-(1-Carboxyvinyl)-3-phosphoshikimate (R03460, EC 2.5.1.19). Catalysed by 3-phosphoshikimate 1-carboxyvinyltransferase: aroA (Q3V95_10470).
Step 7: 5-O-(1-Carboxyvinyl)-3-phosphoshikimate => Chorismate. 5-O-(1-Carboxyvinyl)-3-phosphoshikimate <=> Chorismate + Orthophosphate (R01714, EC 4.2.3.5). Catalysed by chorismate synthase: aroC (Q3V95_07925).

[Tryptophan biosynthesis, chorismate => tryptophan (module M00023, complete in this genome)]
Step 1: Chorismate => Anthranilate. Chorismate + Ammonia <=> Anthranilate + Pyruvate + H2O (R00985, EC 4.1.3.27). Catalysed by anthranilate synthase component I: trpE (Q3V95_13815); anthranilate synthase component II: Q3V95_13820. Alternatively: Chorismate + L-Glutamine <=> Anthranilate + Pyruvate + L-Glutamate (R00986, EC 4.1.3.27). Catalysed by anthranilate synthase component I: trpE; anthranilate synthase component II: Q3V95_13820.
Step 2: Anthranilate <=> N-(5-Phospho-D-ribosyl)anthranilate. N-(5-Phospho-D-ribosyl)anthranilate + Diphosphate <=> Anthranilate + 5-Phospho-alpha-D-ribose 1-diphosphate (R01073, EC 2.4.2.18). Catalysed by anthranilate phosphoribosyltransferase: trpD (Q3V95_13825).
Step 3: N-(5-Phospho-D-ribosyl)anthranilate <=> 1-(2-Carboxyphenylamino)-1-deoxy-D-ribulose 5-phosphate (R03509, EC 5.3.1.24). Catalysed by phosphoribosylanthranilate isomerase: Q3V95_07980.
Step 4: 1-(2-Carboxyphenylamino)-1-deoxy-D-ribulose 5-phosphate <=> Indoleglycerol phosphate. 1-(2-Carboxyphenylamino)-1-deoxy-D-ribulose 5-phosphate <=> Indoleglycerol phosphate + CO2 + H2O (R03508, EC 4.1.1.48). Catalysed by indole-3-glycerol phosphate synthase: trpC (Q3V95_13830).
Step 5: Indoleglycerol phosphate <=> L-Tryptophan. L-Serine + Indoleglycerol phosphate <=> L-Tryptophan + D-Glyceraldehyde 3-phosphate + H2O (R02722, EC 4.2.1.20). Catalysed by tryptophan synthase alpha chain: trpA (Q3V95_11455); tryptophan synthase beta chain: trpB (Q3V95_11460).

[Phenylalanine biosynthesis, chorismate => phenylpyruvate => phenylalanine (module M00024, complete in this genome)]
Step 1: Chorismate <=> Prephenate (R01715, EC 5.4.99.5). Catalysed by chorismate mutase / prephenate dehydratase: pheA (Q3V95_10480).
Step 2: Prephenate => Phenylpyruvate. Prephenate <=> Phenylpyruvate + H2O + CO2 (R01373, EC 4.2.1.51). Catalysed by chorismate mutase / prephenate dehydratase: pheA.
Step 3: Phenylpyruvate <=> L-Phenylalanine. L-Phenylalanine + 2-Oxoglutarate <=> Phenylpyruvate + L-Glutamate (R00694, EC 2.6.1.57, 2.6.1.9). Catalysed by histidinol-phosphate aminotransferase: hisC (Q3V95_09345); aromatic-amino-acid transaminase: Q3V95_02040, Q3V95_08205.

[Tyrosine biosynthesis, chorismate => HPP => tyrosine (module M00025, complete in this genome)]
Step 1: Chorismate <=> Prephenate. Reaction R01715 (pheA), as in step 1 of module M00024.
Step 2: Prephenate <=> 3-(4-Hydroxyphenyl)pyruvate. Prephenate + NAD+ <=> 3-(4-Hydroxyphenyl)pyruvate + CO2 + NADH + H+ (R01728, EC 1.3.1.12). Catalysed by prephenate dehydrogenase: Q3V95_10475.
Step 3: 3-(4-Hydroxyphenyl)pyruvate <=> L-Tyrosine. L-Tyrosine + 2-Oxoglutarate <=> 3-(4-Hydroxyphenyl)pyruvate + L-Glutamate (R00734, EC 2.6.1.57, 2.6.1.9). Catalysed by histidinol-phosphate aminotransferase: hisC; aromatic-amino-acid transaminase: Q3V95_02040, Q3V95_08205.

[Further reactions]
  Prephenate => L-Arogenate. Oxaloacetate + L-Arogenate <=> L-Aspartate + Prephenate (R01731, EC 2.6.1.57). Catalysed by aromatic-amino-acid transaminase: Q3V95_02040, Q3V95_08205.
  L-Arogenate => L-Phenylalanine. L-Arogenate <=> L-Phenylalanine + H2O + CO2 (R00691, EC 4.2.1.51). Catalysed by chorismate mutase / prephenate dehydratase: pheA.
  Indoleglycerol phosphate <=> Indole. Indoleglycerol phosphate <=> Indole + D-Glyceraldehyde 3-phosphate (R02340, EC 4.2.1.20). Catalysed by tryptophan synthase alpha chain: trpA; tryptophan synthase beta chain: trpB.
  Indole => L-Tryptophan. L-Serine + Indole <=> L-Tryptophan + H2O (R00674, EC 4.2.1.20). Catalysed by tryptophan synthase alpha chain: trpA; tryptophan synthase beta chain: trpB.

[Modules complete in this genome]
  Shikimate pathway, phosphoenolpyruvate + erythrose-4P => chorismate (M00022)
  Tryptophan biosynthesis, chorismate => tryptophan (M00023)
  Phenylalanine biosynthesis, chorismate => phenylpyruvate => phenylalanine (M00024)
  Tyrosine biosynthesis, chorismate => HPP => tyrosine (M00025)
